cycloartenol biosynthesis

Organism: Zea mays Tzi8
Source: MaizeGDB_E2P2_Tzi8 E2P2 pathway table (computationally predicted pathway/genome database)

Identifier: PWY-8028
Pathway class: Sterol Biosynthesis; Triterpenoid Biosynthesis
Linked pathways: cycloartenol -> ergosterol biosynthesis II; (3S)-2,3-epoxy-2,3-dihydrosqualene -> epoxysqualene biosynthesis
Evidence in the reference record: experimental
References: PMID 18154734

Summary (from the reference record of this pathway):
Oxidosqualene cyclases (OSCs) are among the most conserved sterol bosynthetic enzymes at the sequence level, and homologues have been detected in all species capable of sterol synthesis. There are two main types of sterols-producing OSCs based on the end product of the cyclization: EC 5.4.99.7, lanosterol synthase, which is found in animals, fungi, choanozoa, trypanosomatids, dinoflagellates, and some bacteria such as Methylococcus capsulatus; and EC 5.4.99.8, cycloartenol synthase, which is found in higher plants, red and green algae, amoebozoa, diatoms, euglenids, heterolobosea and some bacteria such as Stigmatella aurantiaca (see cycloartenol biosynthesis) [PMID 12519197, 24596261]. A rare third type is EC 5.4.99.47, parkeol synthase [PMID 21526825]. The reaction catalyzed by OSCs is remarkably complex [PMID 16754609]. The key steps in the cyclization include: 1. Positioning of squalene 2,3-epoxide in a prefolded configuration within the active site. 2. Protonation of the epoxide group by a catalytic acid. 3. Ring formation, during which cation intermediates are stabilized by cation–π interactions with aromatic residues of the active site, followed by migration of the cation out to C20. 4. Skeletal rearrangement via hydride- and methyl-shifts (largely spontaneous) as the proton migrates back to a region of high π-electron density around the B/C rings. 5. Deprotonation by basic residues to quench the final protosteryl cation; the position of the deprotonation determines the OSC product (lanosterol versus cycloartenol). It has been proposed that the ancestral sterol biosynthesis pathway produced cycloartenol as a final product, and that the evolution of the pathway beyond cycloartenol took place only as a result of the rising concentrations of oxygen in the atmosphere following the onset of photosynthesis [PMID 9383366].

Reaction steps:
1. (3S)-2,3-epoxy-2,3-dihydrosqualene => cycloartenol (EC 5.4.99.8; CYCLOARTENOL-SYNTHASE-RXN)
   enzyme: cycloartenol synthase, encoded by Zm00042ab217430, Zm00042ab241660, Zm00042ab351710, Zm00042ab351730, Zm00042ab433940

Genes (5): Zm00042ab217430, Zm00042ab241660, Zm00042ab351710, Zm00042ab351730, Zm00042ab433940
